Alpha-ribazole biosynthesis in Pimelobacter simplex

Class: Nucleoside biosynthesis. Proteins placed by automatic annotation (unreviewed entries).

Sub-pathway: alpha-ribazole from 5,6-dimethylbenzimidazole
Step 1 of 2: nicotinate-nucleotide--dimethylbenzimidazole phosphoribosyltransferase (EC 2.4.2.21). Genes: cobT (KR76_16995, A0A0A1DKX5)
  5,6-dimethylbenzimidazole + nicotinate beta-D-ribonucleotide = alpha-ribazole 5'-phosphate + nicotinate + H(+) [RHEA:11196]
